Organism: Homo sapiens
Evidence: text mining, prediction, high-throughput screens or automatic expansion of pathway diagrams; not curated as such by hand

Text-mined or predicted regulation:
1. Transcription factors without a cited paper, each regulates transcription of [this gene product]: CEBPA, CTCF, FOXA1, HNF4A [PAZAR, DoRothEA confidence D]; MBD2 [ReMap, DoRothEA confidence D]

Target: KCNG3
Identifier: Q8TAE7
Protein name: Voltage-gated potassium channel regulatory subunit KCNG3